# Arginine and proline metabolism - Macrococcus bovicus
KEGG pathway mboc00330
Organism: Macrococcus bovicus (Prokaryotes > Bacteria > Bacilli > Macrococcus)
Genes are placed on KEGG's reference pathway by orthology. The organism may not use every step.
Only part of this genome's gene assignments is listed here.
Class: Metabolism > Amino acid metabolism

Proline metabolism (module M00972, complete in this genome)
1. L-Ornithine <=> L-Glutamate 5-semialdehyde. L-Ornithine + 2-Oxoglutarate <=> L-Glutamate 5-semialdehyde + L-Glutamate (R00667, EC 2.6.1.13). Catalysed by ornithine--oxo-acid transaminase: QSV55_03575.
2. L-Glutamate 5-semialdehyde <=> (S)-1-Pyrroline-5-carboxylate. L-Glutamate 5-semialdehyde <=> (S)-1-Pyrroline-5-carboxylate + H2O (R03314). Non-enzymatic.
3. (S)-1-Pyrroline-5-carboxylate <=> L-Proline. L-Proline + NAD+ <=> (S)-1-Pyrroline-5-carboxylate + NADH + H+ (R01248, EC 1.5.1.2). Catalysed by pyrroline-5-carboxylate reductase: proC (QSV55_06250). Alternatively: L-Proline + NADP+ <=> (S)-1-Pyrroline-5-carboxylate + NADPH + H+ (R01251, EC 1.5.1.2). Catalysed by pyrroline-5-carboxylate reductase: proC.
4. L-Proline => (S)-1-Pyrroline-5-carboxylate. Reaction R01253.

Polyamine biosynthesis, arginine => agmatine => putrescine => spermidine (module M00133, partly present)
1. L-Arginine => Agmatine. Reaction R00566.
2. Agmatine => Putrescine. Agmatine + H2O <=> Putrescine + Urea (R01157, EC 3.5.3.11). Catalysed by agmatinase: speB (QSV55_09610).
3. New starting compound: S-Adenosyl-L-methionine => S-Adenosylmethioninamine. S-Adenosyl-L-methionine + H+ <=> S-Adenosylmethioninamine + CO2 (R00178, EC 4.1.1.50). Catalysed by S-adenosylmethionine decarboxylase: speD (QSV55_09600).
4. S-Adenosylmethioninamine + Putrescine => Spermidine. S-Adenosylmethioninamine + Putrescine <=> 5'-Methylthioadenosine + Spermidine (R01920, EC 2.5.1.16). Catalysed by spermidine synthase: speE (QSV55_09605).

Further reactions
N4-Acetylaminobutanal => 4-Acetamidobutanoate. N4-Acetylaminobutanal + NAD+ + H2O <=> 4-Acetamidobutanoate + NADH + H+ (R05050, EC 1.2.1.3). Catalysed by aldehyde dehydrogenase (NAD+): QSV55_04900.
L-Glutamate 5-semialdehyde => L-Glutamate. L-Glutamate 5-semialdehyde + NADP+ + H2O <=> L-Glutamate + NADPH + H+ (R13148, EC 1.2.1.88). Catalysed by 1-pyrroline-5-carboxylate dehydrogenase: pruA (QSV55_03570).
L-Arginine => L-Ornithine. L-Arginine + H2O <=> L-Ornithine + Urea (R00551, EC 3.5.3.1). Catalysed by arginase: rocF (QSV55_02330).
4-Aminobutyraldehyde => 4-Aminobutanoate. 4-Aminobutyraldehyde + NADP+ + H2O <=> 4-Aminobutanoate + NADPH + H+ (R01986, EC 1.2.1.3). Catalysed by aldehyde dehydrogenase (NAD+): QSV55_04900.
4-Aminobutyraldehyde => 4-Aminobutanoate. 4-Aminobutyraldehyde + NAD+ + H2O <=> 4-Aminobutanoate + NADH + H+ (R02549, EC 1.2.1.3). Catalysed by aldehyde dehydrogenase (NAD+): QSV55_04900.
L-Glutamate 5-semialdehyde => L-Glutamate. L-Glutamate 5-semialdehyde + NAD+ + H2O <=> L-Glutamate + NADH + H+ (R00245, EC 1.2.1.88). Catalysed by 1-pyrroline-5-carboxylate dehydrogenase: pruA.
(S)-1-Pyrroline-5-carboxylate => L-Glutamate. (S)-1-Pyrroline-5-carboxylate + NAD+ + 2 H2O <=> L-Glutamate + NADH + H+ (R00707, EC 1.2.1.88). Catalysed by 1-pyrroline-5-carboxylate dehydrogenase: pruA.
L-1-Pyrroline-3-hydroxy-5-carboxylate => Hydroxyproline. Hydroxyproline + NAD+ <=> L-1-Pyrroline-3-hydroxy-5-carboxylate + NADH + H+ (R03291, EC 1.5.1.2). Catalysed by pyrroline-5-carboxylate reductase: proC.
L-1-Pyrroline-3-hydroxy-5-carboxylate => Hydroxyproline. Hydroxyproline + NADP+ <=> L-1-Pyrroline-3-hydroxy-5-carboxylate + NADPH + H+ (R03293, EC 1.5.1.2). Catalysed by pyrroline-5-carboxylate reductase: proC.
L-4-Hydroxyglutamate semialdehyde => L-erythro-4-Hydroxyglutamate. L-erythro-4-Hydroxyglutamate + NADH + H+ <=> L-4-Hydroxyglutamate semialdehyde + NAD+ + H2O (R05051, EC 1.2.1.88). Catalysed by 1-pyrroline-5-carboxylate dehydrogenase: pruA.
L-erythro-4-Hydroxyglutamate => (4R)-4-Hydroxy-2-oxoglutarate. L-erythro-4-Hydroxyglutamate + 2-Oxoglutarate <=> (4R)-4-Hydroxy-2-oxoglutarate + L-Glutamate (R05052, EC 2.6.1.1). Catalysed by aspartate aminotransferase: QSV55_05985.
L-erythro-4-Hydroxyglutamate => (4R)-4-Hydroxy-2-oxoglutarate. D-Aspartate + (4R)-4-Hydroxy-2-oxoglutarate <=> Oxaloacetate + L-erythro-4-Hydroxyglutamate (R05053, EC 2.6.1.21). Catalysed by D-alanine transaminase: dat (QSV55_08000).
L-1-Pyrroline-3-hydroxy-5-carboxylate => L-erythro-4-Hydroxyglutamate. L-1-Pyrroline-3-hydroxy-5-carboxylate + NAD+ + 2 H2O <=> L-erythro-4-Hydroxyglutamate + NADH + H+ (R04444, EC 1.2.1.88). Catalysed by 1-pyrroline-5-carboxylate dehydrogenase: pruA.
L-1-Pyrroline-3-hydroxy-5-carboxylate => L-erythro-4-Hydroxyglutamate. L-1-Pyrroline-3-hydroxy-5-carboxylate + NADP+ + 2 H2O <=> L-erythro-4-Hydroxyglutamate + NADPH + H+ (R04445, EC 1.2.1.88). Catalysed by 1-pyrroline-5-carboxylate dehydrogenase: pruA.

Modules complete in this genome
Proline metabolism (M00972)
